EMBL GEMs Algoriphagus ornithinivorans DSM 15282: Transport, extracellular
Organism: Algoriphagus ornithinivorans DSM 15282
40 reactions and 20 genes.
The model file names no subsystems; reactions are grouped by the subsystem or pathway that their identifiers have in BiGG, VMH, KEGG or MetaCyc, so a group may be only a fragment of its pathway.

1. 4 aminobutyrate reversible transport in via proton symport (ABUTt2r)
   4-Aminobutanoate [extracellular space] + H+ [extracellular space] <=> 4-Aminobutanoate [cytosol] + H+ [cytosol]

2. Acetoacetate transport via proton symport (ACACt2)
   Acetoacetate [extracellular space] + H+ [extracellular space] <=> Acetoacetate [cytosol] + H+ [cytosol]
   Genes: BM073_RS02250 [WP_091649780_1]

3. Acetaldehyde reversible transport (ACALDt)
   Acetaldehyde [extracellular space] <=> Acetaldehyde [cytosol]
   Genes: none (spontaneous)

4. L alanine reversible transport via proton symport (ALAt2r)
   L-Alanine [extracellular space] + H+ [extracellular space] <=> L-Alanine [cytosol] + H+ [cytosol]
   Genes: BM073_RS12750 [WP_091654655_1]

5. Alanine-Sodium symporter (ALAt4)
   L-Alanine [extracellular space] + Sodium [extracellular space] => L-Alanine [cytosol] + Sodium [cytosol]
   Genes: BM073_RS10520 [WP_091653936_1]

6. ARGtiDF (ARGt5r)
   L-Arginine [extracellular space] <=> L-Arginine [cytosol]
   Genes: BM073_RS02135 [WP_091649619_1]

7. Aspartate transport via proton symport (2 H) (ASPt2_2)
   L-Aspartate [extracellular space] + 2 H+ [extracellular space] => L-Aspartate [cytosol] + 2 H+ [cytosol]
   Genes: BM073_RS10415 [WP_091653904_1]

8. Butyrate transport via proton symport, reversible (BUTt2r)
   Butyrate (n-C4:0) [extracellular space] + H+ [extracellular space] <=> Butyrate (n-C4:0) [cytosol] + H+ [cytosol]
   Genes: BM073_RS02250 [WP_091649780_1]

9. Choline transport via proton symport (CHLt2)
   Choline [extracellular space] + H+ [extracellular space] <=> Choline [cytosol] + H+ [cytosol]

10. CO2 transporter via diffusion (CO2t)
   CO2 [extracellular space] <=> CO2 [cytosol]
   Genes: none (spontaneous)

11. Deoxycytidine transport in via proton symport (DCYTt2)
   Deoxycytidine [extracellular space] + H+ [extracellular space] => Deoxycytidine [cytosol] + H+ [cytosol]
   Genes: BM073_RS03735 [WP_091650557_1]

12. Ethanolamine transport via diffusion  extracellular (ETHAt)
   Ethanolamine [extracellular space] <=> Ethanolamine [cytosol]

13. L-fucose transport via proton symport (FUCt)
   L-Fucose [extracellular space] + H+ [extracellular space] <=> L-Fucose [cytosol] + H+ [cytosol]
   Genes: fucP [WP_091654621_1]

14. Fumarate transport via proton symport (2 H) (FUMt2_2)
   Fumarate [extracellular space] + 2 H+ [extracellular space] => Fumarate [cytosol] + 2 H+ [cytosol]
   Genes: BM073_RS10415 [WP_091653904_1]

15. Glyceraldehyde facilitated diffusion (GLYALDt)
   D-Glyceraldehyde [extracellular space] <=> D-Glyceraldehyde [cytosol]
   Genes: BM073_RS04770 [WP_091651196_1]

16. Glycerol transport via channel (GLYCt)
   Glycerol [cytosol] <=> Glycerol [extracellular space]
   Genes: BM073_RS04770 [WP_091651196_1]

17. Glutathione transport (GTHRDt2)
   Reduced glutathione [extracellular space] => Reduced glutathione [cytosol]

18. H2O transport via diffusion (H2Ot)
   H2O [extracellular space] <=> H2O [cytosol]
   Genes: none (spontaneous)

19. H2St
   Hydrogen sulfide [extracellular space] <=> Hydrogen sulfide [cytosol]
   Genes: none (spontaneous)

20. L-idonate transport via proton symport, reversible (IDONt2r), EC 3.6.3
   H+ [extracellular space] + L-Idonate [extracellular space] <=> H+ [cytosol] + L-Idonate [cytosol]
   Genes: BM073_RS17755 [WP_091655681_1]

21. Potassium reversible transport  via proton symport (Kt2r)
   H+ [extracellular space] + Potassium [extracellular space] => H+ [cytosol] + Potassium [cytosol]
   Genes: BM073_RS03285 [WP_091650319_1] or BM073_RS15635 [WP_091655278_1]

22. Lactose transport via proton symport (LCTSt)
   H+ [extracellular space] + Lactose [extracellular space] <=> H+ [cytosol] + Lactose [cytosol]

23. LYStiDF (LYSt5r)
   L-Lysine [extracellular space] <=> L-Lysine [cytosol]
   Genes: BM073_RS02135 [WP_091649619_1]

24. Malate transport via proton symport (2 H) (MALt2_2)
   2 H+ [extracellular space] + L-Malate [extracellular space] => 2 H+ [cytosol] + L-Malate [cytosol]
   Genes: BM073_RS10415 [WP_091653904_1]

25. Sodium proton antiporter  HNA is 11 (NAt3_1)
   Sodium [cytosol] + H+ [extracellular space] => H+ [cytosol] + Sodium [extracellular space]
   Genes: nhaC [WP_091649504_1]

26. Ammonia reversible transport (NH4t)
   Ammonium [extracellular space] <=> Ammonium [cytosol]
   Genes: BM073_RS00105 [WP_091648569_1] (can also be spontaneous)

27. O2 transport  diffusion (O2t)
   O2 [extracellular space] <=> O2 [cytosol]
   Genes: none (spontaneous)

28. Phosphate reversible transport via symport (PIt2r)
   H+ [extracellular space] + Phosphate [extracellular space] <=> H+ [cytosol] + Phosphate [cytosol]
   Genes: BM073_RS04105 [WP_091650736_1]

29. L proline reversible transport via proton symport (PROt2r)
   H+ [extracellular space] + L-Proline [extracellular space] <=> H+ [cytosol] + L-Proline [cytosol]
   Genes: BM073_RS00460 [WP_091648748_1]

30. Na+/Proline-L symporter (PROt4)
   Sodium [extracellular space] + L-Proline [extracellular space] => Sodium [cytosol] + L-Proline [cytosol]
   Genes: BM073_RS08815 [WP_091653347_1] or BM073_RS15525 [WP_091655247_1]

31. Pyridoxine transport via diffusion (PYDXNtr)
   Pyridoxine [extracellular space] <=> Pyridoxine [cytosol]

32. SO4t4 2 (SO4t4_2)
   2 Sodium [extracellular space] + Sulfate [extracellular space] => 2 Sodium [cytosol] + Sulfate [cytosol]
   Genes: BM073_RS02500 [WP_091649899_1]

33. Spermidine transport out via proton antiport (SPMDt3)
   Spermidine [cytosol] + H+ [extracellular space] => H+ [cytosol] + Spermidine [extracellular space]
   Genes: BM073_RS03215 [WP_091650264_1]

34. Succinate transport via proton symport (2 H) (SUCCt2_2)
   2 H+ [extracellular space] + Succinate [extracellular space] => 2 H+ [cytosol] + Succinate [cytosol]
   Genes: BM073_RS10415 [WP_091653904_1]

35. Succinate transport via proton symport (SUCCt2r)
   H+ [extracellular space] + Succinate [extracellular space] <=> H+ [cytosol] + Succinate [cytosol]
   Genes: BM073_RS10415 [WP_091653904_1]

36. Thiamine transport in via proton symport (THMt2)
   H+ [extracellular space] + Thiamin [extracellular space] => H+ [cytosol] + Thiamin [cytosol]

37. Urea transport via facilitate diffusion (UREAt)
   Urea [extracellular space] <=> Urea [cytosol]
   Genes: BM073_RS04770 [WP_091651196_1]

38. Uridine transport in via proton symport (URIt2)
   H+ [extracellular space] + Uridine [extracellular space] => H+ [cytosol] + Uridine [cytosol]
   Genes: BM073_RS03735 [WP_091650557_1]

39. Ornithine transport via diffusion (ORNt)
   Ornithine [extracellular space] <=> Ornithine [cytosol]
   Genes: BM073_RS02135 [WP_091649619_1]

40. Putrescine/ornithine antiporter (PTRCORNt7)
   Ornithine [cytosol] + Putrescine [extracellular space] <=> Putrescine [cytosol] + Ornithine [extracellular space]
   Genes: BM073_RS03545 [WP_091650466_1]

Genes: BM073_RS02250, BM073_RS12750, BM073_RS10520, BM073_RS02135, BM073_RS10415, BM073_RS03735, fucP, BM073_RS04770, BM073_RS17755, BM073_RS03285, BM073_RS15635, nhaC, BM073_RS00105, BM073_RS04105, BM073_RS00460, BM073_RS08815, BM073_RS15525, BM073_RS03545, BM073_RS02500, BM073_RS03215